Cyanoamino acid metabolism - Maribacter sp. HTCC2170
KEGG pathway fbc00460
Organism: Maribacter sp. HTCC2170 (Prokaryotes > Bacteria > Bacteroidota > Maribacter)
Projected from a reference pathway through KEGG orthologs, so not all of it need apply to this organism.
Class: Metabolism > Metabolism of other amino acids

Reactions:
* alpha-Aminopropiononitrile => Alanine. alpha-Aminopropiononitrile + 2 H2O <=> Alanine + Ammonia (R03542, EC 3.5.5.1). Catalysed by nitrilase: FB2170_08229.
* gamma-Amino-gamma-cyanobutanoate => Glutamate. gamma-Amino-gamma-cyanobutanoate + 2 H2O <=> Glutamate + Ammonia (R01887, EC 3.5.5.1). Catalysed by nitrilase: FB2170_08229.
* L-Asparagine => L-Aspartate. L-Asparagine + H2O <=> L-Aspartate + Ammonia (R00485, EC 3.5.1.1). Catalysed by L-asparaginase: FB2170_03255.
* 3-Cyano-L-alanine => gamma-Glutamyl-beta-cyanoalanine. 3-Cyano-L-alanine + L-Glutamate <=> gamma-Glutamyl-beta-cyanoalanine + H2O (R03970, EC 2.3.2.2). Catalysed by gamma-glutamyltranspeptidase / glutathione hydrolase: FB2170_15563.
* 3-Aminopropiononitrile => gamma-Glutamyl-beta-aminopropiononitrile. 3-Aminopropiononitrile + L-Glutamate <=> gamma-Glutamyl-beta-aminopropiononitrile + H2O (R03971, EC 2.3.2.2). Catalysed by gamma-glutamyltranspeptidase / glutathione hydrolase: FB2170_15563.
* Dhurrin => (S)-4-Hydroxymandelonitrile. Dhurrin + H2O <=> (S)-4-Hydroxymandelonitrile + beta-D-Glucose (R10035, EC 3.2.1.21). Catalysed by beta-glucosidase: FB2170_13653.
* Glycine <=> L-Serine. 5,10-Methylenetetrahydrofolate + Glycine + H2O <=> Tetrahydrofolate + L-Serine (R00945, EC 2.1.2.1). Catalysed by glycine hydroxymethyltransferase: FB2170_13241.
* Prunasin => Mandelonitrile. Prunasin + H2O <=> Mandelonitrile + D-Glucose (R02558, EC 3.2.1.21). Catalysed by beta-glucosidase: FB2170_13653.
* Amygdalin => Prunasin. Prunasin + D-Glucose <=> Amygdalin + H2O (R02985, EC 3.2.1.21). Catalysed by beta-glucosidase: FB2170_13653.
* Lotaustralin => (2R)-2-Hydroxy-2-methylbutanenitrile. Lotaustralin + H2O <=> (2R)-2-Hydroxy-2-methylbutanenitrile + beta-D-Glucose (R10039, EC 3.2.1.21). Catalysed by beta-glucosidase: FB2170_13653.
* Linamarin => Acetone cyanohydrin. Linamarin + H2O <=> Acetone cyanohydrin + beta-D-Glucose (R10040, EC 3.2.1.21). Catalysed by beta-glucosidase: FB2170_13653.
